Isopentenyl diphosphate biosynthesis via DXP pathway in Mycolicibacterium neoaurum VKM Ac-1815D

Class: Isoprenoid biosynthesis. Proteins placed by automatic annotation (unreviewed entries).

Sub-pathway: isopentenyl diphosphate from 1-deoxy-D-xylulose 5-phosphate
Step 1 of 6: 1-deoxy-D-xylulose-5-phosphate reductoisomerase (EC 1.1.1.267). Genes: dxr (D174_11295, V5XBU2)
  2-C-methyl-D-erythritol 4-phosphate + NADP(+) = 1-deoxy-D-xylulose 5-phosphate + NADPH + H(+) [RHEA:13717]
Step 3 of 6: 4-(cytidine 5'-diphospho)-2-C-methyl-D-erythritol kinase (EC 2.7.1.148). Genes: ispE (D174_22155, V5XF91)
  4-CDP-2-C-methyl-D-erythritol + ATP = 4-CDP-2-C-methyl-D-erythritol 2-phosphate + ADP + H(+) [RHEA:18437]
Step 4 of 6: 2-C-methyl-D-erythritol 2,4-cyclodiphosphate synthase (EC 4.6.1.12). Genes: ispF (D174_24880, V5XIB6)
  4-CDP-2-C-methyl-D-erythritol 2-phosphate = 2-C-methyl-D-erythritol 2,4-cyclic diphosphate + CMP [RHEA:23864]
Step 5 of 6: (E)-4-hydroxy-3-methylbut-2-enyl-diphosphate synthase (flavodoxin) (EC 1.17.7.3). Genes: ispG (D174_11305, V5XBF2)
  (2E)-4-hydroxy-3-methylbut-2-enyl diphosphate + oxidized [flavodoxin] + H2O + 2 H(+) = 2-C-methyl-D-erythritol 2,4-cyclic diphosphate + reduced [flavodoxin] [RHEA:43604]
Step 6 of 6: 4-hydroxy-3-methylbut-2-enyl diphosphate reductase (EC 1.17.7.4). Genes: ispH (D174_21400, V5XEU6)
  isopentenyl diphosphate + 2 oxidized [2Fe-2S]-[ferredoxin] + H2O = (2E)-4-hydroxy-3-methylbut-2-enyl diphosphate + 2 reduced [2Fe-2S]-[ferredoxin] + 2 H(+) [RHEA:24488]
  dimethylallyl diphosphate + 2 oxidized [2Fe-2S]-[ferredoxin] + H2O = (2E)-4-hydroxy-3-methylbut-2-enyl diphosphate + 2 reduced [2Fe-2S]-[ferredoxin] + 2 H(+) [RHEA:24825]
